Cell wall organisation > cutin and suberin > cuticular lipid formation > alkane-forming pathway > CER1-CER3 alkane-forming complex
Cucumis sativus L., MapMan bin assignment (PLAZA 5.0)

Identifier: 21.9.1.7.1
Parent bin: Cell wall organisation > cutin and suberin > cuticular lipid formation > alkane-forming pathway
Child terms with annotated genes: Cell wall organisation > cutin and suberin > cuticular lipid formation > alkane-forming pathway > CER1-CER3 alkane-forming complex > aldehyde decarbonylase component CER1 (4); Cell wall organisation > cutin and suberin > cuticular lipid formation > alkane-forming pathway > CER1-CER3 alkane-forming complex > aldehyde-generating component CER3 (1); Cell wall organisation > cutin and suberin > cuticular lipid formation > alkane-forming pathway > CER1-CER3 alkane-forming complex > electron supply module (10)

Cell wall organisation > cutin and suberin > cuticular lipid formation > alkane-forming pathway > CER1-CER3 alkane-forming complex > aldehyde decarbonylase component CER1 (4):
CsaV3_3G010290, CsaV3_3G010300, CsaV3_3G010310, CsaV3_6G006560

Cell wall organisation > cutin and suberin > cuticular lipid formation > alkane-forming pathway > CER1-CER3 alkane-forming complex > aldehyde-generating component CER3 (1):
CsaV3_1G029420

Cell wall organisation > cutin and suberin > cuticular lipid formation > alkane-forming pathway > CER1-CER3 alkane-forming complex > electron supply module (10):
- CsaV3_2G011470
- CsaV3_3G007770
- CsaV3_3G011020
- CsaV3_3G029940
- CsaV3_3G039690
- CsaV3_4G017410
- CsaV3_4G029030
- CsaV3_5G000250
- CsaV3_6G008970
- CsaV3_6G033730
